Lysine metabolism in Sarcina ventriculi ERR1022374
Subsystem of AGORA2 Sarcina ventriculi ERR1022374, a genome-scale metabolic model of Sarcina ventriculi ERR1022374, version 2.01. It holds 5 reactions and 4 genes.

1. Acetyl-L,L-diaminopimelate aminotransferase, EC 2.6.1.-
   2-Oxoglutarate + N6-Acetyl-LL-2,6-diaminoheptanedioate ⇌ N Acetyl L 2 amino 6 oxopimelate + L-glutamate  (cytosol)
   Genes: ERR1022374.contigs.RAST.CDS.1644

2. N-acetyl-L,L-diaminopimelate deacetylase irreversible
   H2O + N6-Acetyl-LL-2,6-diaminoheptanedioate → LL-2,6-Diaminoheptanedioate + Acetate  (cytosol)
   Genes: ERR1022374.contigs.RAST.CDS.1969

3. diaminopimelate epimerase, EC 5.1.1.7
   LL-2,6-Diaminoheptanedioate ⇌ meso-2,6-Diaminoheptanedioate  (cytosol)
   Genes: ERR1022374.contigs.RAST.CDS.1747

4. diaminopimelate decarboxylase, EC 4.1.1.20
   meso-2,6-Diaminoheptanedioate + H+ → CO2 + L-lysine  (cytosol)
   Genes: ERR1022374.contigs.RAST.CDS.789

5. L-2-Amino-6-oxopimelate conversion to 2,3,4,5-Tetrahydrodipicolinate (spontaneous)
   L-2-Amino-6-oxopimelate → H2O + H+ + 2,3,4,5-Tetrahydrodipicolinate  (cytosol)

Genes: ERR1022374.contigs.RAST.CDS.1644, ERR1022374.contigs.RAST.CDS.1969, ERR1022374.contigs.RAST.CDS.789, ERR1022374.contigs.RAST.CDS.1747